Polypeptide chain elongation in Phocaeicola coprophilus DSM 18228 = JCM 13818

Class: Protein biosynthesis. Proteins placed by automatic annotation (unreviewed entries).

Other members. Genes: efp (BACCOPRO_01309, S0F7S0)
